# Protein biosynthesis > ribosome biogenesis > small ribosomal subunit (SSU) > SSU proteome > component *(uS5)

Organism: Solanum tuberosum
Source: MapMan bin assignment (Mercator4 v7, UniTato)

Genes assigned to this bin (2):
- Soltu.DM.04G025220
- Soltu.DM.04G029870

Identifier: 17.1.3.1.6
Parent bin: Protein biosynthesis > ribosome biogenesis > small ribosomal subunit (SSU) > SSU proteome
